Organism: Fomitopsis schrenkii. Proteins placed by automatic annotation (unreviewed entries).

Sub-pathway: (S)-tetrahydrodipicolinate from L-aspartate
Step 2 of 4: aspartate-semialdehyde dehydrogenase (EC 1.2.1.11). Genes: FOMPIDRAFT_1016255 (S8FRD2)
  L-aspartate 4-semialdehyde + phosphate + NADP(+) = 4-phospho-L-aspartate + NADPH + H(+) [RHEA:24284]

Pathway: L-lysine biosynthesis via DAP pathway (amino-acid biosynthesis) in Fomitopsis schrenkii.
